superpathway of L-asparagine biosynthesis

Organism: Theobroma cacao
Source: CocoaCyc enzyme list, placed on PMN pathways by enzyme name (computationally predicted pathway/genome database)
The source copy stores no step order; order and directions below are inferred from shared metabolites.

Identifier: PWY0-1325
Pathway class: L-asparagine Biosynthesis
Sub-pathways: L-asparagine biosynthesis II; L-asparagine biosynthesis I
Evidence in the reference record: computational

Summary (from the reference record of this pathway):
L-asparagine is synthesized in Escherichia coli from L-aspartate by either of two reactions, utilizing either L-glutamine or ammonia as the amino group donor. Both reactions are ATP driven and yield AMP and pyrophosphate.

The first reaction is catalyzed only by asparagine synthetase B, while the second reaction is catalyzed by both asparagine synthetase A and asparagine synthetase B,

Null mutations in both encoding genes, asnA and asnB, result in asparagine auxotrophy, as does a null mutation only in asnB under conditions of ammonia-limited growth. A null mutation only in asnA has no observable phenotype.

The only known role of asparagine in the metabolism of Escherichia coli is as a constituent of protein.

Review: Reitzer, L. (2004) "Biosynthesis of Glutamate, Aspartate, Asparagine, L-Alanine, and D-Alanine." EcoSal 3.6.1.3 [ECOSAL].

Reaction steps:
[L-asparagine biosynthesis II]
1. ATP + L-aspartate + ammonium => diphosphate + AMP + L-asparagine + H+ (EC 6.3.1.1; ASNSYNA-RXN)
   enzyme: asparagine synthetase, encoded by Thecc.09G298800, Thecc.01G101600, Thecc.02G329500
[L-asparagine biosynthesis I]
2. ATP + L-aspartate + L-glutamine + H2O => AMP + diphosphate + L-asparagine + L-glutamate + H+ (EC 6.3.5.4; ASNSYNB-RXN)
   enzyme: L-aspartate:L-glutamine amido-ligase (AMP-forming), encoded by Thecc.09G298800, Thecc.01G101600, Thecc.02G329500

Genes (3): Thecc.09G298800, Thecc.01G101600, Thecc.02G329500
